FAD biosynthesis in Gillisella taibaishanensis

Class: Cofactor biosynthesis. Proteins placed by automatic annotation (unreviewed entries).

Sub-pathway: FAD from FMN
Step 1 of 1: FAD synthase (EC 2.7.7.2); riboflavin kinase (EC 2.7.1.26). Genes: BJF91_11870 (A0A1Q9A642)
  FMN + ATP + H(+) = FAD + diphosphate [RHEA:17237]
  riboflavin + ATP = FMN + ADP + H(+) [RHEA:14357]
